One subsystem of 2447885.3 (emmamglass/ProbioticsAndWomensHealth), a genome-scale metabolic model of Bacteroides faecalis: 17 reactions and 22 genes.
The model file names no subsystems; reactions are grouped by the subsystem or pathway that their identifiers have in BiGG, VMH, KEGG or MetaCyc, so a group may be only a fragment of its pathway.
Gene identifiers with a prefix, such as vbr:A6E01_16510, appear to be sequence matches in KEGG and can belong to other species.

reaction | equation | compartment | EC | gene rule | PMID
L-Arogenate hydro-lyase (decarboxylating) | Pretyrosine + H+ → H2O + CO2 + L-Phenylalanine | cytosol | 4.2.1.51, 4.2.1.91 | vbr:A6E01_16510 or bxy:BXY_30470 | -
ATP:shikimate 3-phosphotransferase | Shikimate + ATP ⇌ ADP + H+ + 3-phosphoshikimate | cytosol | 2.7.1.71 | bxy:BXY_27000 | -
3-Phosphoshikimate 1-Carboxyvinyltransferase | Phosphoenolpyruvate + 3-phosphoshikimate → Phosphate + 5-O--1-Carboxyvinyl-3-phosphoshikimate | cytosol | 2.5.1.19 | rar:RIA_1481 or bcae:A4V03_14000 or elt:FGE20_03965 | -
Chorismate Synthase | 5-O--1-Carboxyvinyl-3-phosphoshikimate → Phosphate + Chorismate | cytosol | 4.2.3.5 | bth:BT_2084 | -
ANS | L-Glutamine + Chorismate → Pyruvate + L-Glutamate + H+ + Anthranilate | cytosol | 4.1.3.27 | bth:BT_0531 or boa:Bovatus_01217 | -
ANPRT | Anthranilate + PRPP → N-5-phosphoribosyl-anthranilate + PPi + H+ | cytosol | 2.4.2.18 | bxy:BXY_00920 or daa:AKL17_1428 | -
Pra Isomerase | N-5-phosphoribosyl-anthranilate ⇌ 1-(2-carboxyphenylamino)-1-deoxyribulose 5-phosphate | cytosol | 5.3.1.24 | bcac:CGC64_14405 | -
1-(2-Carboxyphenylamino)-1-deoxy-D-ribulose-5-phosphate | H+ + 1-(2-carboxyphenylamino)-1-deoxyribulose 5-phosphate → H2O + CO2 + Indoleglycerol phosphate | cytosol | 4.1.1.48 | boa:Bovatus_01220 | -
(1S,2R)-1-C-(Indol-3-Yl)Glycerol 3-Phosphate D-Glyceraldehyde-3-Phosphate-Lyase | Indoleglycerol phosphate ⇌ indol + Glyceraldehyde3-phosphate | cytosol | 4.1.2.8, 4.2.1.20 | bcac:CGC64_09250 or boa:Bovatus_01222 or bth:BT_0533 | -
L-Serine hydro-lyase (adding indoleglycerol-phosphate) | L-Serine + indol → L-Tryptophan + H2O | cytosol | 4.2.1.122, 4.2.1.20 | bcac:CGC64_09250 or boa:Bovatus_01222 or bth:BT_0533 | -
Chorismate Pyruvate-Lyase (Amino-Accepting; Anthranilate-Forming) | NH3 + Chorismate → H2O + Pyruvate + H+ + Anthranilate | cytosol | 4.1.3.27 | bth:BT_0531 or boa:Bovatus_01217 | -
Chorismate Mutase | Chorismate → Prephenate | cytosol | 5.4.99.5 | bxy:BXY_30450 | -
Prephenate Dehydrogenase | Prephenate + NAD → p-hydroxyphenylpyruvate + NADH + CO2 | cytosol | 1.3.1.12 | pfus:ADJ77_03710 | -
Prephenate Dehydratase | H+ + Prephenate → H2O + CO2 + Phenylpyruvate | cytosol | 4.2.1.51, 4.2.1.91 | vbr:A6E01_16510 or bxy:BXY_30470 | -
3-Dehydroquinate-Synthase-Rxn.D | DAHP → 5-Dehydroquinate + Phosphate | cytosol | 4.2.3.4 | bth:BT_3975 | -
3-DEHYDROQUINATE-DEHYDRATASE-RXN | 5-Dehydroquinate ⇌ H2O + 3-Dehydroshikimate | cytosol | 4.2.1.10 | puv:PUV_21100 or bcac:CGC64_02640 | -
Shikimate 5-Dehydrogenase | NADP + Shikimate ⇌ 3-Dehydroshikimate + NADPH + H+ | cytosol | 1.1.1.25, 1.1.1.282 | bcac:CGC64_07370 or puv:PUV_21100 | -

Genes: bth:BT_2084, bcac:CGC64_09250, boa:Bovatus_01222, bth:BT_0533, bth:BT_0531, boa:Bovatus_01217, bxy:BXY_00920, daa:AKL17_1428, pfus:ADJ77_03710, rar:RIA_1481, bcae:A4V03_14000, elt:FGE20_03965, vbr:A6E01_16510, bxy:BXY_30470, bxy:BXY_27000, bcac:CGC64_14405, bth:BT_3975, bcac:CGC64_07370, puv:PUV_21100, boa:Bovatus_01220, bxy:BXY_30450, bcac:CGC64_02640

Subsystem: Phenylalanine, tyrosine and tryptophan biosynthesis